Organism: Arcobacter caeni. Proteins placed by automatic annotation (unreviewed entries).

Sub-pathway: L-leucine from 3-methyl-2-oxobutanoate
Step 1 of 4: 2-isopropylmalate synthase (EC 2.3.3.13). Genes: leuA (B0174_02475, A0A363D4C5)
  3-methyl-2-oxobutanoate + acetyl-CoA + H2O = (2S)-2-isopropylmalate + CoA + H(+) [RHEA:21524]
Step 2 of 4: 3-isopropylmalate dehydratase (EC 4.2.1.33). Genes: leuC (B0174_11055, A0A363CXH3), leuD (B0174_05090, A0A363D1E3)
  (2R,3S)-3-isopropylmalate = (2S)-2-isopropylmalate [RHEA:32287]
Step 3 of 4: 3-isopropylmalate dehydrogenase (EC 1.1.1.85). Genes: leuB (B0174_05085, A0A363D1F6)
  (2R,3S)-3-isopropylmalate + NAD(+) = 4-methyl-2-oxopentanoate + CO2 + NADH [RHEA:32271]
Step 4 of 4: branched-chain-amino-acid transaminase (EC 2.6.1.42). Genes: ilvE (B0174_03320, A0A363D3H1)
  L-isoleucine + 2-oxoglutarate = (S)-3-methyl-2-oxopentanoate + L-glutamate [RHEA:24801]
  L-leucine + 2-oxoglutarate = 4-methyl-2-oxopentanoate + L-glutamate [RHEA:18321]
  L-valine + 2-oxoglutarate = 3-methyl-2-oxobutanoate + L-glutamate [RHEA:24813]
Step 4 of 4: branched-chain-amino-acid transaminase (EC 2.6.1.42). Genes: ilvE (B0174_01875, A0A363D410)
  L-valine + 2-oxoglutarate = 3-methyl-2-oxobutanoate + L-glutamate [RHEA:24813]
  L-isoleucine + 2-oxoglutarate = (S)-3-methyl-2-oxopentanoate + L-glutamate [RHEA:24801]
  L-leucine + 2-oxoglutarate = 4-methyl-2-oxopentanoate + L-glutamate [RHEA:18321]

Pathway: L-leucine biosynthesis (amino-acid biosynthesis) in Arcobacter caeni.
